EMBL GEMs Kineococcus radiotolerans SRS30216 ATCC BAA 149: Cell Envelope Biosynthesis
Organism: Kineococcus radiotolerans SRS30216 ATCC BAA 149
69 reactions and 36 genes.
The model file names no subsystems; reactions are grouped by the subsystem or pathway that their identifiers have in BiGG, VMH, KEGG or MetaCyc, so a group may be only a fragment of its pathway.

1. D-alanine-D-alanine ligase (reversible) (ALAALAr), EC 6.3.2.4
   2 D-Alanine + ATP ⇌ ADP + D-Alanyl-D-alanine + H+ + Phosphate  (cytosol)
   Genes: WP_012084286.1

2. UDP-N-acetylmuramoyl-L-alanyl-D-glutamyl-meso-2,6-diaminopimeloyl-D-alanyl-D-alanine synthetase (UGMDDS), EC 6.3.2.10
   D-Alanyl-D-alanine + ATP + UDP-N-acetylmuramoyl-L-alanyl-D-gamma-glutamyl-meso-2,6-diaminopimelate → ADP + H+ + Phosphate + UDP-N-acetylmuramoyl-L-alanyl-D-glutamyl-meso-2,6-diaminopimeloyl-D-alanyl-D-alanine  (cytosol)
   Genes: WP_012087079.1

3. Phospho-N-acetylmuramoyl-pentapeptide-transferase (meso-2,6-diaminopimelate) (PAPPT3), EC 2.7.8.13
   Undecaprenyl phosphate + UDP-N-acetylmuramoyl-L-alanyl-D-glutamyl-meso-2,6-diaminopimeloyl-D-alanyl-D-alanine → Undecaprenyl-diphospho-N-acetylmuramoyl-L-alanyl-D-glutamyl-meso-2,6-diaminopimeloyl-D-alanyl-D-alanine + UMP  (cytosol)
   Genes: WP_012087080.1

4. UDP-N-acetylglucosamine-N-acetylmuramyl-(pentapeptide)pyrophosphoryl-undecaprenol N-acetylglucosamine transferase (UAGPT3), EC 2.4.1.227
   UDP-N-acetyl-D-glucosamine + Undecaprenyl-diphospho-N-acetylmuramoyl-L-alanyl-D-glutamyl-meso-2,6-diaminopimeloyl-D-alanyl-D-alanine → H+ + Undecaprenyl-diphospho-N-acetylmuramoyl-(N-acetylglucosamine)-L-ala-D-glu-meso-2,6-diaminopimeloyl-D-ala-D-ala + UDP  (cytosol)
   Genes: WP_012087084.1

5. PBP substrate translocator (UAAGMDt)
   Undecaprenyl-diphospho-N-acetylmuramoyl-(N-acetylglucosamine)-L-ala-D-glu-meso-2,6-diaminopimeloyl-D-ala-D-ala [cytosol] ⇌ Undecaprenyl-diphospho-N-acetylmuramoyl-(N-acetylglucosamine)-L-ala-D-glu-meso-2,6-diaminopimeloyl-D-ala-D-ala [extracellular space]
   Genes: WP_012087187.1

6. Murein polymerizing transglycosylase 2 (three linked units) (MPTG2ex)
   Two linked disacharide pentapeptide murein units (uncrosslinked, middle of chain) + Undecaprenyl-diphospho-N-acetylmuramoyl-(N-acetylglucosamine)-L-ala-D-glu-meso-2,6-diaminopimeloyl-D-ala-D-ala → H+ + Three linked disacharide pentapeptide murein units (uncrosslinked, middle of chain) + Undecaprenyl diphosphate  (extracellular space)
   Genes: WP_012085251.1

7. Murein crosslinking transpeptidase 1A:(A2pm->D-ala) (periplasm) (MCTP2Aex)
   Three linked disacharide pentapeptide murein units (uncrosslinked, middle of chain) → 2 D-Alanine + Three disacharide linked murein units (pentapeptide crosslinked tetrapeptide (A2pm->D-ala) tetrapeptide corsslinked tetrapeptide (A2pm->D-ala)) (middle of chain)  (extracellular space)
   Genes: WP_012085251.1

8. Murein polymerizing transglycosylase (MPTGex)
   2 Undecaprenyl-diphospho-N-acetylmuramoyl-(N-acetylglucosamine)-L-ala-D-glu-meso-2,6-diaminopimeloyl-D-ala-D-ala → 2 H+ + Two linked disacharide pentapeptide murein units (uncrosslinked, middle of chain) + 2 Undecaprenyl diphosphate  (extracellular space)
   Genes: WP_012085251.1

9. Murein crosslinking transpeptidase 1A:(A2pm->D-ala) (periplasm) (MCTP1Aex)
   Two linked disacharide pentapeptide murein units (uncrosslinked, middle of chain) → D-Alanine + Two disacharide linked murein units, pentapeptide crosslinked tetrapeptide (A2pm->D-ala) (middle of chain)  (extracellular space)
   Genes: WP_012085251.1

10. Murein crosslinking transpeptidase 1B:(A2pm->A2pm) (periplasm) (MCTP1Bex)
   Two linked disacharide pentapeptide murein units (uncrosslinked, middle of chain) → D-Alanyl-D-alanine + Two disacharide linked murein units, pentapeptide corsslinked tripeptide (A2pm->A2pm) (middle of chain)  (extracellular space)
   Genes: WP_012085251.1

11. Ethanolamine ammonia-lyase (ETHAAL), EC 4.3.1.7
   Ethanolamine → Acetaldehyde + Ammonium  (cytosol)

12. Fatty-acid-CoA thioesterase (decanoate) (FACOAE100), EC 3.1.2.2
   Decanoyl-CoA (n-C10:0CoA) + H2O → CoA + Decanoate (n-C10:0) + H+  (cytosol)
   Genes: WP_012086736.1

13. Acyl-[acyl-carrier-protein] synthetase  (n-C10:0) (AACPS8), EC 6.2.1.20
   Acyl carrier protein + ATP + Decanoate (n-C10:0) → AMP + Decanoyl-ACP (n-C10:0ACP) + Diphosphate  (cytosol)
   Genes: WP_049821196.1 or WP_085956115.1

14. 3-oxoacyl-[acyl-carrier-protein] synthase (n-C12:0) (3OAS120), EC 2.3.1.86
   Decanoyl-ACP (n-C10:0ACP) + H+ + Malonyl-[acyl-carrier protein] → 3-Oxododecanoyl-[acyl-carrier protein] + Acyl carrier protein + CO2  (cytosol)

15. 3-oxoacyl-[acyl-carrier-protein] reductase (n-C12:0) (3OAR120), EC 2.3.1.86
   3-Oxododecanoyl-[acyl-carrier protein] + H+ + NADPH ⇌ (R)-3-Hydroxydodecanoyl-[acyl-carrier protein] + NADP+  (cytosol)
   Genes: WP_012084866.1 or WP_012085913.1 or WP_012086222.1 or WP_012087578.1 or WP_012087702.1

16. Acyl-[acyl-carrier-protein] synthetase (n-C14:0) (AACPS1), EC 6.2.1.20
   Acyl carrier protein + ATP + Tetradecanoate (n-C14:0) → AMP + Myristoyl-ACP (n-C14:0ACP) + Diphosphate  (cytosol)
   Genes: WP_049821196.1 or WP_085956115.1

17. Fatty-acyl-ACP hydrolase (FA140ACPHi), EC 3.1.2.14
   H2O + Myristoyl-ACP (n-C14:0ACP) → Acyl carrier protein + H+ + Tetradecanoate (n-C14:0)  (cytosol)

18. Acyl-[acyl-carrier-protein] synthetase  (n-C14:1) (AACPS2), EC 6.2.1.20
   Acyl carrier protein + ATP + Tetradecenoate (n-C14:1) → AMP + Diphosphate + Cis-tetradec-7-enoyl-[acyl-carrier protein] (n-C14:1)  (cytosol)
   Genes: WP_049821196.1 or WP_085956115.1

19. Fatty-acyl-ACP hydrolase (FA141ACPHi), EC 3.1.2.14
   H2O + Cis-tetradec-7-enoyl-[acyl-carrier protein] (n-C14:1) → Acyl carrier protein + H+ + Tetradecenoate (n-C14:1)  (cytosol)

20. Acyl-[acyl-carrier-protein] synthetase  (n-C16:0) (AACPS3), EC 6.2.1.20
   Acyl carrier protein + ATP + Hexadecanoate (n-C16:0) → AMP + Palmitoyl-ACP (n-C16:0ACP) + Diphosphate  (cytosol)
   Genes: WP_049821196.1 or WP_085956115.1

21. Acyl-[acyl-carrier-protein] synthetase  (n-C16:1) (AACPS4)
   Acyl carrier protein + ATP + Hexadecenoate (n-C16:1) → AMP + Cis-hexadec-9-enoyl-[acyl-carrier protein] (n-C16:1) + Diphosphate  (cytosol)
   Genes: WP_049821196.1 or WP_085956115.1

22. Fatty-acyl-ACP hydrolase (FA161ACPHi), EC 3.1.2.14
   H2O + Cis-hexadec-9-enoyl-[acyl-carrier protein] (n-C16:1) → Acyl carrier protein + H+ + Hexadecenoate (n-C16:1)  (cytosol)

23. Acyl-[acyl-carrier-protein] synthetase  (n-C18:1) (AACPS5)
   Acyl carrier protein + ATP + Octadecenoate (n-C18:1) → AMP + Cis-octadec-11-enoyl-[acyl-carrier protein] (n-C18:1) + Diphosphate  (cytosol)
   Genes: WP_049821196.1 or WP_085956115.1

24. Acyl-[acyl-carrier-protein] synthetase  (n-C18:0) (AACPS6), EC 6.2.1.20
   Acyl carrier protein + ATP + Octadecanoate (n-C18:0) → AMP + Octadecanoyl-ACP (n-C18:0ACP) + Diphosphate  (cytosol)
   Genes: WP_049821196.1 or WP_085956115.1

25. Acyl-[acyl-carrier-protein] synthetase  (n-C12:0) (AACPS7), EC 6.2.1.
   Acyl carrier protein + ATP + Dodecanoate (n-C12:0) → AMP + Dodecanoyl-ACP (n-C12:0ACP) + Diphosphate  (cytosol)
   Genes: WP_049821196.1 or WP_085956115.1

26. 3-oxoacyl-[acyl-carrier-protein] synthase (n-C14:0) (3OAS140), EC 2.3.1.86
   Dodecanoyl-ACP (n-C12:0ACP) + H+ + Malonyl-[acyl-carrier protein] → 3-Oxotetradecanoyl-[acyl-carrier protein] + Acyl carrier protein + CO2  (cytosol)

27. 3-oxoacyl-[acyl-carrier-protein] reductase (n-C14:0) (3OAR140), EC 2.3.1.86
   3-Oxotetradecanoyl-[acyl-carrier protein] + H+ + NADPH ⇌ (R)-3-Hydroxytetradecanoyl-[acyl-carrier protein] + NADP+  (cytosol)
   Genes: WP_012084866.1 or WP_012085913.1 or WP_012086222.1 or WP_012087578.1 or WP_012087702.1

28. Acyl-[acyl-carrier-protein] synthetase  (n-C8:0) (AACPS9), EC 6.2.1.
   Acyl carrier protein + ATP + Octanoate (n-C8:0) → AMP + Octanoyl-ACP (n-C8:0ACP) + Diphosphate  (cytosol)
   Genes: WP_049821196.1 or WP_085956115.1

29. 3-oxoacyl-[acyl-carrier-protein] synthase (n-C10:0) (3OAS100), EC 2.3.1.86
   H+ + Malonyl-[acyl-carrier protein] + Octanoyl-ACP (n-C8:0ACP) → 3-Oxodecanoyl-[acyl-carrier protein] + Acyl carrier protein + CO2  (cytosol)

30. 3-oxoacyl-[acyl-carrier-protein] reductase (n-C10:0) (3OAR100), EC 2.3.1.86
   3-Oxodecanoyl-[acyl-carrier protein] + H+ + NADPH ⇌ (R)-3-Hydroxydecanoyl-[acyl-carrier protein] + NADP+  (cytosol)
   Genes: WP_012084866.1 or WP_012085913.1 or WP_012086222.1 or WP_012087578.1 or WP_012087702.1

31. Fatty-acid-CoA thioesterase (dodecanoate) (FACOAE120), EC 3.1.2.2
   Dodecanoyl-CoA (n-C12:0CoA) + H2O → CoA + Dodecanoate (n-C12:0) + H+  (cytosol)
   Genes: WP_012086736.1

32. Fatty-acid-CoA thioesterase (tetradecanoate) (FACOAE140), EC 3.1.2.2
   H2O + Tetradecanoyl-CoA (n-C14:0CoA) → CoA + H+ + Tetradecanoate (n-C14:0)  (cytosol)
   Genes: WP_012086736.1

33. Fatty-acid-CoA thioesterase (hexadecanoate) (FACOAE160), EC 3.1.2.22
   H2O + Palmitoyl-CoA (n-C16:0CoA) → CoA + H+ + Hexadecanoate (n-C16:0)  (cytosol)
   Genes: WP_012086736.1

34. Fatty-acid-CoA thioesterase (octadecenoate) (FACOAE181)
   H2O + Octadecenoyl-CoA (n-C18:1CoA) → CoA + H+ + Octadecenoate (n-C18:1)  (cytosol)
   Genes: WP_012086736.1

35. Fatty-acid-CoA thioesterase (hexanoate) (FACOAE60)
   H2O + Hexanoyl-CoA (n-C6:0CoA) → CoA + H+ + Hexanoate (n-C6:0)  (cytosol)
   Genes: WP_012086736.1

36. Fatty-acid-CoA thioesterase (octanoate) (FACOAE80)
   H2O + Octanoyl-CoA (n-C8:0CoA) → CoA + H+ + Octanoate (n-C8:0)  (cytosol)
   Genes: WP_012086736.1

37. Fatty-acid-CoA ligase (tetradecenoate transport via vectoral Co-A coupling) (FACOAL141t2pp)
   ATP [cytosol] + CoA [cytosol] + H+ [periplasm] + Tetradecenoate (n-C14:1) [periplasm] → AMP [cytosol] + H+ [cytosol] + Diphosphate [cytosol] + Tetradecenoyl-CoA (n-C14:1CoA) [cytosol]

38. Fatty-acid-CoA thioesterase (tetradecenoate) (FACOAE141)
   H2O + Tetradecenoyl-CoA (n-C14:1CoA) → CoA + H+ + Tetradecenoate (n-C14:1)  (cytosol)
   Genes: WP_012086736.1

39. Fatty-acid-CoA ligase (hexadecenoate transport via vectoral Co-A coupling) (FACOAL161t2pp)
   ATP [cytosol] + CoA [cytosol] + H+ [periplasm] + Hexadecenoate (n-C16:1) [periplasm] → AMP [cytosol] + H+ [cytosol] + Hexadecenoyl-CoA (n-C16:1CoA) [cytosol] + Diphosphate [cytosol]

40. Fatty-acid-CoA thioesterase (hexadecenoate) (FACOAE161)
   H2O + Hexadecenoyl-CoA (n-C16:1CoA) → CoA + H+ + Hexadecenoate (n-C16:1)  (cytosol)
   Genes: WP_012086736.1

41. Fatty-acid-CoA ligase (octadecanoate transport via vectoral Co-A coupling) (FACOAL180t2pp)
   ATP [cytosol] + CoA [cytosol] + H+ [periplasm] + Octadecanoate (n-C18:0) [periplasm] → AMP [cytosol] + H+ [cytosol] + Diphosphate [cytosol] + Stearoyl-CoA (n-C18:0CoA) [cytosol]

42. Fatty-acid-CoA thioesterase (octadecanoate) (FACOAE180), EC 3.1.2.2
   H2O + Stearoyl-CoA (n-C18:0CoA) → CoA + H+ + Octadecanoate (n-C18:0)  (cytosol)
   Genes: WP_012086736.1

43. Glucosamine-1-phosphate N-acetyltransferase (G1PACT), EC 2.3.1.157
   Acetyl-CoA + D-Glucosamine 1-phosphate → N-Acetyl-D-glucosamine 1-phosphate + CoA + H+  (cytosol)
   Genes: WP_012084609.1

44. UDP-N-acetylglucosamine diphosphorylase (UAGDP), EC 2.7.7.23
   N-Acetyl-D-glucosamine 1-phosphate + H+ + UTP → Diphosphate + UDP-N-acetyl-D-glucosamine  (cytosol)
   Genes: WP_012084609.1

45. UDP-N-acetylglucosamine 1-carboxyvinyltransferase (UAGCVT), EC 2.5.1.7
   Phosphoenolpyruvate + UDP-N-acetyl-D-glucosamine → Phosphate + UDP-N-acetyl-3-O-(1-carboxyvinyl)-D-glucosamine  (cytosol)
   Genes: WP_012084288.1

46. UDP-N-acetylenolpyruvoylglucosamine reductase (UAPGR), EC 1.3.1.98
   H+ + NADPH + UDP-N-acetyl-3-O-(1-carboxyvinyl)-D-glucosamine → NADP+ + UDP-N-acetylmuramate  (cytosol)
   Genes: WP_012085002.1

47. UDP-N-acetylmuramoyl-L-alanine synthetase (UAMAS), EC 6.3.2.8
   L-Alanine + ATP + UDP-N-acetylmuramate → ADP + H+ + Phosphate + UDP-N-acetylmuramoyl-L-alanine  (cytosol)
   Genes: WP_012087085.1

48. UDP-N-acetylmuramoyl-L-alanyl-D-glutamate synthetase (UAMAGS), EC 6.3.2.9
   ATP + D-Glutamate + UDP-N-acetylmuramoyl-L-alanine → ADP + H+ + Phosphate + UDP-N-acetylmuramoyl-L-alanyl-D-glutamate  (cytosol)
   Genes: WP_012087082.1

49. UDP-N-acetylmuramoyl-L-alanyl-D-glutamyl-meso-2,6-diaminopimelate synthetase (UAAGDS), EC 6.3.2.13
   Meso-2,6-Diaminoheptanedioate + ATP + UDP-N-acetylmuramoyl-L-alanyl-D-glutamate → ADP + H+ + Phosphate + UDP-N-acetylmuramoyl-L-alanyl-D-gamma-glutamyl-meso-2,6-diaminopimelate  (cytosol)
   Genes: WP_011981593.1

50. Alpha-D-glucose cytidylyltransferase (G1PCTYT), EC 2.7.7.33
   CTP + D-Glucose 1-phosphate + H+ ⇌ Diphosphate + CDP-glucose  (cytosol)
   Genes: WP_012085105.1

51. CDP glucose 4 6 dehydratase (CDPGLC46DH), EC 4.2.1.45
   CDP-glucose → H2O + CDP-4-dehydro-6-deoxy-D-glucose  (cytosol)

52. CDP 4 dehydro 6 deoxyglucose reductase (CDP4D6DGLCRx)
   H+ + NADH + CDP-4-dehydro-6-deoxy-D-glucose → H2O + NAD+ + CDP-4-dehydro-3-6-dideoxy-D-glucose  (cytosol)

53. CDP abequose synthase (CDPABEQS)
   H+ + NADH + CDP-4-dehydro-3-6-dideoxy-D-glucose → NAD+ + CDP-abequose  (cytosol)

54. Glucose-1-phosphate thymidylyltransferase (G1PTT), EC 2.7.7.24
   DTTP + D-Glucose 1-phosphate + H+ → DTDPglucose + Diphosphate  (cytosol)
   Genes: WP_012085105.1 or WP_012086369.1

55. DTDPglucose 4,6-dehydratase (TDPGDH), EC 4.2.1.46
   DTDPglucose → DTDP-4-dehydro-6-deoxy-D-glucose + H2O  (cytosol)
   Genes: WP_011981695.1 or WP_012086370.1

56. DTDP-4-dehydrorhamnose 3,5-epimerase (TDPDRE), EC 5.1.3.13
   DTDP-4-dehydro-6-deoxy-D-glucose → DTDP-4-dehydro-6-deoxy-L-mannose  (cytosol)
   Genes: WP_012085103.1

57. DTDP-4-dehydrorhamnose reductase (TDPDRR), EC 1.1.1.133
   DTDP-4-dehydro-6-deoxy-L-mannose + H+ + NADPH → DTDP-L-rhamnose + NADP+  (cytosol)

58. UTP-glucose-1-phosphate uridylyltransferase (irreversible) (GALUi), EC 2.7.7.9
   D-Glucose 1-phosphate + H+ + UTP → Diphosphate + UDPglucose  (cytosol)
   Genes: WP_012086578.1

59. UDPglucose 6-dehydrogenase (UDPGD), EC 1.1.1.22
   H2O + 2 NAD+ + UDPglucose → 3 H+ + 2 NADH + UDP-D-glucuronate  (cytosol)
   Genes: WP_041293253.1

60. Glutamine-fructose-6-phosphate transaminase (GF6PTA), EC 2.6.1.16
   D-Fructose 6-phosphate + L-Glutamine → D-Glucosamine 6-phosphate + L-Glutamate  (cytosol)
   Genes: WP_012084893.1 or WP_012084940.1

61. Phosphoglucosamine mutase (PGAMT), EC 5.4.2.10
   D-Glucosamine 1-phosphate ⇌ D-Glucosamine 6-phosphate  (cytosol)

62. Glutamate racemase (GLUR), EC 5.1.1.3
   D-Glutamate ⇌ L-Glutamate  (cytosol)
   Genes: WP_012086494.1

63. Myo-inositol 1-phosphatase (MI1PP), EC 3.1.3.25
   H2O + 1D-myo-Inositol 1-phosphate → Myo-Inositol + Phosphate  (cytosol)
   Genes: WP_011981242.1 or WP_011981822.1

64. O-antigen Acetyl-Transferase (OACT)
   Acetyl-CoA + Undecaprenyl diphosphate galactose-rhamnose-mannose-abequose → CoA + Undecaprenyl diphosphate galactose-rhamnose-mannose-abequose-acetyl  (cytosol)

65. Phospholipase A (phosphatidylglycerol) (PLIPA1)
   H2O + 0.02 Phosphatidylglycerol (Ecoli) → H+ + 0.36 Hexadecanoate (n-C16:0) + 0.07 Hexadecenoate (n-C16:1) + 0.5 Octadecenoate (n-C18:1) + 0.02 Tetradecanoate (n-C14:0) + 0.05 Tetradecenoate (n-C14:1) + 0.02 Acyl-glycerophosphoglycerol (E.coli)  (cytosol)

66. Lysophospholipase L (acyl-glycerophosphoglycerol) (LPLIPA1)
   H2O + 0.02 Acyl-glycerophosphoglycerol (E.coli) → Glycerophosphoglycerol + H+ + 0.36 Hexadecanoate (n-C16:0) + 0.07 Hexadecenoate (n-C16:1) + 0.5 Octadecenoate (n-C18:1) + 0.02 Tetradecanoate (n-C14:0) + 0.05 Tetradecenoate (n-C14:1)  (cytosol)

67. Undecaprenyl-diphosphatase (UDCPDP)
   H2O + Undecaprenyl diphosphate → H+ + Phosphate + Undecaprenyl phosphate  (cytosol)
   Genes: WP_011981557.1 or WP_012087246.1

68. GDP-mannose phyrophosphatase (GDPMNP), EC 3.6.1.21
   GDP-D-mannose + H2O → GMP + 2 H+ + D-Mannose 1-phosphate  (cytosol)
   Genes: WP_012087594.1

69. Mannose-1-phosphate guanylyltransferase (GDP) (MAN1PT2), EC 2.7.7.22
   GDP + H+ + D-Mannose 1-phosphate → GDP-D-mannose + Phosphate  (cytosol)
   Genes: WP_012086300.1